Fatty acid biosynthesis in Callipepla squamata

Class: Lipid metabolism. Proteins placed by automatic annotation (unreviewed entries).

Member: very-long-chain 3-oxoacyl-CoA synthase (EC 2.3.1.199). Genes: ELOVL4 (ASZ78_016060, A0A226NE72), ELOVL1 (ASZ78_000427, A0A226NME5)
  a very-long-chain acyl-CoA + malonyl-CoA + H(+) = a very-long-chain 3-oxoacyl-CoA + CO2 + CoA [RHEA:32727]
Member: [acyl-carrier-protein] S-malonyltransferase (EC 2.3.1.39). Genes: ASZ78_010627 (A0A226MAH1), ASZ78_013773 (A0A226MBM2), ASZ78_002316 (A0A226N2I1)
  holo-[ACP] + malonyl-CoA = malonyl-[ACP] + CoA [RHEA:41792]
Member: very-long-chain (3R)-3-hydroxyacyl-CoA dehydratase (EC 4.2.1.134). Genes: ASZ78_009337 (A0A226N541), ASZ78_015036 (A0A226NDD3), ASZ78_015221 (A0A226NKA9), ASZ78_003448 (A0A226NPC6)
  a very-long-chain (3R)-3-hydroxyacyl-CoA = a very-long-chain (2E)-enoyl-CoA + H2O [RHEA:45812]
  (3R)-hydroxyhexadecanoyl-CoA = (2E)-hexadecenoyl-CoA + H2O [RHEA:39159]
